One subsystem of 2730922.3 (emmamglass/ProbioticsAndWomensHealth), a genome-scale metabolic model of Acinetobacter geminorum: 13 reactions and 16 genes.
The model file names no subsystems; reactions are grouped by the subsystem or pathway that their identifiers have in BiGG, VMH, KEGG or MetaCyc, so a group may be only a fragment of its pathway.
Identifiers like alc:OTEC02_14095 are KEGG genes, often of other species, which seem to stand in for this genome's matching genes.

1. Acetolactate Synthase, EC 2.2.1.6
   2 Pyruvate + H+ -> ALCTT + CO2  (cytosol)
   Genes: alc:OTEC02_14095 or acc:BDGL_003454 or acc:BDGL_003453

2. 2,3-Dihydroxy-3-Methylbutanoate:Nadp+ Oxidoreductase (Isomerizing), EC 1.1.1.86
   NADPH + H+ + ALCTT <-> NADP + 2,3-Dihydroxy-isovalerate  (cytosol)
   Genes: acc:BDGL_003455

3. 2,3-Dihydroxy-3-methylbutanoate hydro-lyase, EC 4.2.1.9
   2,3-Dihydroxy-isovalerate -> H2O + 3-Methyl-2-oxobutanoate  (cytosol)
   Genes: acd:AOLE_00105

4. 3-CH3-2-OXOBUTANOATE-OH-CH3-XFER-RXN, EC 2.1.2.11
   H2O + 3-Methyl-2-oxobutanoate + 5-10-Methylenetetrahydrofolate <-> 2-Dehydropantoate + Tetrahydrofolate  (cytosol)
   Genes: acc:BDGL_003492

5. CoA:apo-[acyl-carrier-protein] pantetheinephosphotransferase, EC 2.7.8.-, 2.7.8.7
   apo-ACP + CoA <-> Adenosine 3-5-bisphosphate + ACP  (cytosol)
   Genes: acw:A0J50_14945 or nci:NCTC10296_00707

6. ATP:pantothenate 4'-phosphotransferase, EC 2.7.1.33, 2.7.1.34
   Pantetheine + ATP <-> Phosphopantetheine + ADP + H+  (cytosol)
   Genes: acc:BDGL_000064

7. Dephospho-CoA nucleotidohydrolase, EC 3.6.1.9
   H2O + Dephospho-CoA <-> AMP + Phosphopantetheine + 2 H+  (cytosol)
   Genes: psyg:AK825_00690 or hco:LOKO_01610

8. Pantetheine-Phosphate Adenylyltransferase, EC 2.7.7.3
   ATP + Phosphopantetheine -> PPi + Dephospho-CoA  (cytosol)
   Genes: alc:OTEC02_14715 or mgos:DIU38_013430

9. Dephospho-Coa Kinase, EC 2.7.1.24
   ATP + Dephospho-CoA -> ADP + CoA + H+  (cytosol)
   Genes: ntt:TAO_1727 or alc:OTEC02_17130

10. ATP:pantothenate 4'-phosphotransferase, EC 2.7.1.33
   ATP + PAN <-> ADP + H+ + 4-phosphopantothenate  (cytosol)
   Genes: acc:BDGL_000064

11. (R)-4'-Phosphopantothenate:L-Cysteine Ligase, EC 6.3.2.5
   4-phosphopantothenate + CTP + L-Cysteine -> PPi + CMP + 2 H+ + (R)-4'-Phosphopantothenoyl-L-cysteine  (cytosol)
   Genes: alc:OTEC02_02720

12. N-[(R)-4'-Phosphopantothenoyl]-L-cysteine carboxy-lyase, EC 4.1.1.36
   (R)-4'-Phosphopantothenoyl-L-cysteine + H+ -> CO2 + Phosphopantetheine  (cytosol)
   Genes: alc:OTEC02_02720

13. ATP:pantothenate 4'-phosphotransferase, EC 2.7.1.33
   N-Pantothenoylcysteine + ATP <-> ADP + H+ + (R)-4'-Phosphopantothenoyl-L-cysteine  (cytosol)
   Genes: acc:BDGL_000064

Genes: psyg:AK825_00690, hco:LOKO_01610, alc:OTEC02_02720, alc:OTEC02_14095, acc:BDGL_003454, acc:BDGL_003453, acw:A0J50_14945, nci:NCTC10296_00707, ntt:TAO_1727, alc:OTEC02_17130, acd:AOLE_00105, alc:OTEC02_14715, mgos:DIU38_013430, acc:BDGL_003492, acc:BDGL_000064, acc:BDGL_003455

Subsystem: Pantothenate and CoA biosynthesis